poly-hydroxy fatty acids biosynthesis

Organism: Dianthus caryophyllus
Source: CarnationCyc enzyme list, placed on PMN pathways by enzyme name (computationally predicted pathway/genome database)

Steps:
1. α-linolenate + NADPH + dioxygen + H+ => (9Z,12Z)-15,16-epoxyoctadeca-9,12-dienoate + NADP+ + H2O (EC 1.14.13; RXN-12139)
   enzyme: linolenate epoxidase, encoded by DCA59899, DCA27801, DCA59110, DCA16553
2. (9Z,12Z)-15,16-epoxyoctadeca-9,12-dienoate + H2O => (9Z,12Z)-15,16-dihydroxyoctadeca-9,12-dienoate (EC 3.3.2.10; RXN-12140)
   no enzyme is linked to this step in the database
3. α-linolenate + dioxygen + NADPH + H+ => (12Z,15Z)-9,10-epoxyoctadeca-12,15-dienoate + NADP+ + H2O (EC 1.14.13; RXN-12137)
   enzyme: linolenate epoxidase, encoded by DCA59899, DCA27801, DCA59110, DCA16553
4. (12Z,15Z)-9,10-epoxyoctadeca-12,15-dienoate + H2O => (12Z,15Z)-9,10-dihydroxyoctadeca-12,15-dienoate (EC 3.3.2.10; RXN-12141)
   no enzyme is linked to this step in the database
5. α-linolenate + dioxygen + NADPH + H+ => (9Z,15Z)-12,13-epoxy-octadeca-9,15-dienoate + NADP+ + H2O (EC 1.14.13; RXN-12138)
   enzyme: linolenate epoxidase, encoded by DCA59899, DCA27801, DCA59110, DCA16553
6. (9Z,15Z)-12,13-epoxy-octadeca-9,15-dienoate + H2O => (9Z,15Z)-12,13-dihydroxyoctadeca-9,15-dienoate (EC 3.3.2.10; RXN-12142)
   no enzyme is linked to this step in the database
7. a [glycerolipid]-linoleate + 2 ferrocytochrome b5 + dioxygen + 2 H+ => a [glycerolipid]-vernolate + 2 ferricytochrome b5 + H2O (EC 1.14.18; RXN-9703)
   enzyme: linoleate 12-epoxygenase, encoded by DCA59899, DCA27801, DCA59110, DCA16553
8. vernolate + NADPH + dioxygen + H+ => 9,10-12,13-diepoxyoctadecanoate + NADP+ + H2O (EC 1.14.13; RXN-12136)
   enzyme: vernolate expoxidase, encoded by DCA59899, DCA27801, DCA59110, DCA16553
9. vernolate + H2O => (9Z)-12,13-dihydroxyoctadeca-9-enoate (EC 3.3.2.10; RXN-12134)
   no enzyme is linked to this step in the database
10. (9Z)-12,13-dihydroxyoctadeca-9-enoate + dioxygen + NADPH + H+ => (9Z)-12,13,17-trihydroxyoctadeca-9-enoate + NADP+ + H2O (EC 1.14.13; RXN-12135)
   no enzyme is linked to this step in the database
11. oleate + NADPH + dioxygen + H+ => 9,10-epoxystearate + NADP+ + H2O (EC 1.14.13; RXN-12143)
   enzyme: oleate epoxidase, encoded by DCA59899, DCA27801, DCA59110, DCA16553

Genes (4): DCA59899, DCA27801, DCA59110, DCA16553

Identifier: PWY-6710
Synonyms: free fatty acid epoxidation via a P450
Pathway class: Hydroxylated Fatty Acid Biosynthesis
Linked pathways: 9,10-epoxystearate -> cutin biosynthesis
Evidence in the reference record: experimental
References: PMID 19120447

Summary (from the reference record of this pathway):
An Arabidopsis cytochrome P450, CYP77A4, was shown to catalyze expoxidation of free fatty acids, the first one of its kind characterized in plants [PMID 19120447]. The epoxides can be further metabolized by epoxide hydrolases and fatty acid hydroxylases to diols and poly-hydroxy fatty acids. Some of the derived metabolites are cutin monomers, i.e. 18-hydroxy-9,10-epoxystearate (see cutin biosynthesis), some others have antifungal properties possibly involved in plant defense, i.e. 12,13,17-trihydroxyoctadeca-9-enoate.
